Organism: Kordia periserrulae. Proteins placed by automatic annotation (unreviewed entries).

Sub-pathway: 3-deoxy-D-manno-octulosonate from D-ribulose 5-phosphate
Step 2 of 3: 3-deoxy-8-phosphooctulonate synthase (EC 2.5.1.55). Genes: C8N46_105291 (A0A2T6BYH4)
  D-arabinose 5-phosphate + phosphoenolpyruvate + H2O = 3-deoxy-alpha-D-manno-2-octulosonate-8-phosphate + phosphate [RHEA:14053]

Pathway: 3-deoxy-D-manno-octulosonate biosynthesis (carbohydrate biosynthesis) in Kordia periserrulae.
